2-deoxy-D-ribose 1-phosphate degradation in Plasmodium ovale wallikeri

Class: Carbohydrate degradation. Proteins placed by automatic annotation (unreviewed entries).

Other members. Genes: POVWA1_013560 (A0A1A8YNR7)
